A KEGG organism pathway
Organism: Mandrillus leucophaeus (drill) (Eukaryotes > Animals > Mammals > Primates)
Genes are placed on KEGG's reference pathway by orthology. The organism may not use every step.

Interactions and regulation (reference wiring, genes placed by orthology):
  Key: -> activation, -| inhibition, => induced expression, =| repressed expression, --- binding, -+- dissociation, ..> indirect effect, -/- lost interaction, ... state change.
  ATP is linked to RHOA (relation type not given)
  RHOA -> CFL2 (indirect effect)
  Potassium cation is linked to the complex of CASP1/105534146 [CASP1]/105534152 [CASP1] + NLRP3 + PYCARD (relation type not given)
  the complex of CASP1/105534146 [CASP1]/105534152 [CASP1] + NLRP3 + PYCARD -> IL1B
  3',5'-Cyclic AMP is linked to MAPK11 group (MAPK11, MAPK12, MAPK14, MAPK13) and MAPK3/MAPK1 (relation type not given)
  MAPK11 group -> FOS/JUN (phosphorylation)
  MAPK3/MAPK1 -> FOS/JUN (phosphorylation)
  SERPING1 -| the complex of 105541822 [C1R]/105541845 [C1R] + C1S + C1QA/C1QB/C1QC
  the complex of 105541822 [C1R]/105541845 [C1R] + C1S + C1QA/C1QB/C1QC -> the complex of C4A + C2
  the complex of C4A + C2 -> C3; C5 (indirect effect)
  C4BPB/105529685 [C4BPA] -| C4A
  IRF1 => IL12A/IL12B
  IRF8 => IL12A/IL12B
  TLR4 -> the complex of MYD88 + TIRAP; 105532767 [TIRP]
  TLR4 -> MAPK3/MAPK1; GNAI3/GNAI1/GNAI2 (phosphorylation, indirect effect)
  105532767 [TIRP] -> TICAM1
  TICAM1 -> IRF3 (indirect effect)
  GNAI3/GNAI1/GNAI2 -> MAPK11 group; MAPK9/MAPK8/MAPK10; MAPK3/MAPK1 (phosphorylation, indirect effect)
  MAPK9/MAPK8/MAPK10 -> FOS/JUN (phosphorylation)
  MYD88 -> the complex of IRAK1 + IRAK4
  the complex of IRAK1 + IRAK4 -> TRAF6
  TRAF6 -> MAPK11 group; MAPK9/MAPK8/MAPK10 (phosphorylation, indirect effect)
  TRAF6 -> NFKB1/RELA (indirect effect)
  NOD1 -> IL1A/IL1B (indirect effect)
  IL1A/IL1B -> NOS2 (indirect effect)

Genes:
  105541822: complement C1r subcomponent isoform X1 [K01330; EC 3.4.21.41]
  105541845: LOW QUALITY PROTEIN: complement C1r subcomponent-like [K01330; EC 3.4.21.41]
  C1S (105541823): complement C1s subcomponent isoform X1 [K01331; EC 3.4.21.42]
  C2 (105554204): complement C2 [K01332; EC 3.4.21.43]
  105534146: caspase-1-like [K01370; EC 3.4.22.36]
  CASP1 (105534147): caspase-1 isoform X1 [K01370; EC 3.4.22.36]
  105534152: LOW QUALITY PROTEIN: caspase-1-like [K01370; EC 3.4.22.36]
  CALM2 (105528838): calmodulin isoform X1 [K02183]
  CALML4 (105530955): LOW QUALITY PROTEIN: calmodulin-like protein 4 [K02183]
  CALM3 (105531569): calmodulin isoform X1 [K02183]
  CALM1 (105535291): calmodulin isoform X1 [K02183]
  CALML3 (105535727): calmodulin-like protein 3 [K02183]
  CALML5 (105535728): calmodulin-like protein 5 [K02183]
  CALML6 (105544662): calmodulin-like protein 6 isoform X1 [K02183]
  105552669: caspase 3 [K02187; EC 3.4.22.56]
  CASP3 (105553959): caspase-3 [K02187; EC 3.4.22.56]
  NFKB1 (105548314): nuclear factor NF-kappa-B p105 subunit isoform X1 [K02580]
  TNF (105554159): tumor necrosis factor [K03156]
  TRAF6 (105534673): TNF receptor-associated factor 6 [K03175; EC 2.3.2.27]
  C1QA (105529431): complement C1q subcomponent subunit A [K03986]
  C1QB (105529433): complement C1q subcomponent subunit B [K03987]
  C1QC (105529432): complement C1q subcomponent subunit C isoform X1 [K03988]
  C4A (105554206): complement C4-A [K03989]
  C3 (105530124): complement C3 [K03990]
  C5 (105546332): complement C5 [K03994]
  SERPING1 (105552870): plasma protease C1 inhibitor isoform X1 [K04001]
  105529685: C4b-binding protein alpha chain isoform X1 [K04002]
  C4BPB (105529706): complement component 4 binding protein beta [K04003]
  MAPK3 (105541405): mitogen-activated protein kinase 3 isoform X1 [K04371; EC 2.7.11.24]
  MAPK1 (105544764): mitogen-activated protein kinase 1 [K04371; EC 2.7.11.24]
  FOS (105540805): proto-oncogene c-Fos isoform X1 [K04379]
  IL1A (105530452): interleukin-1 alpha [K04383]
  CD14 (105528349): monocyte differentiation antigen CD14 isoform X1 [K04391]
  CASP7 (105530140): caspase 7 [K04397; EC 3.4.22.60]
  MAPK9 (105537274): mitogen-activated protein kinase 9 isoform X1 [K04440; EC 2.7.11.24]
  MAPK8 (105547365): mitogen-activated protein kinase 8 [K04440; EC 2.7.11.24]
  MAPK10 (105554734): mitogen-activated protein kinase 10 isoform X1 [K04440; EC 2.7.11.24]
  MAPK11 (105543603): mitogen-activated protein kinase 11 [K04441; EC 2.7.11.24]
  MAPK12 (105543619): mitogen-activated protein kinase 12 [K04441; EC 2.7.11.24]
  MAPK14 (105544221): mitogen-activated protein kinase 14 isoform X1 [K04441; EC 2.7.11.24]
  MAPK13 (105544400): mitogen-activated protein kinase 13 [K04441; EC 2.7.11.24]
  JUN (105534921): transcription factor AP-1 [K04448]
  RHOA (105540348): transforming protein RhoA [K04513]
  IL1B (105530451): interleukin-1 beta isoform X1 [K04519]
  GNAI3 (105530947): guanine nucleotide-binding protein G(k) subunit alpha [K04630]
  GNAI1 (105543912): guanine nucleotide-binding protein G(i) subunit alpha-1 [K04630]
  GNAI2 (105548989): guanine nucleotide-binding protein G(i) subunit alpha-2 isoform X1 [K04630]
  MYD88 (105553429): myeloid differentiation primary response protein MyD88 isoform X1 [K04729]
  IRAK1 (105555370): interleukin-1 receptor-associated kinase 1 [K04730; EC 2.7.11.1]
  IRAK4 (105553446): interleukin-1 receptor-associated kinase 4 isoform X1 [K04733; EC 2.7.11.1]
  RELA (105528449): transcription factor p65 isoform X1 [K04735]
  LY96 (105541103): lymphocyte antigen 96 [K05400]
  TIRAP (105554690): toll-interleukin 1 receptor (TIR) domain-containing adaptor protein [K05403]
  IL6 (105534984): interleukin-6 isoform X1 [K05405]
  IL12A (105552064): interleukin-12 subunit alpha isoform X1 [K05406]
  105532767: TRIF-related adaptor molecule [K05409]
  IRF3 (105528977): interferon regulatory factor 3 isoform X1 [K05411]
  IL12B (105529523): interleukin-12 subunit beta [K05425]
  IL23A (105529947): interleukin 23 subunit alpha [K05426]
  IL10 (105554609): interleukin 10 [K05443]
  CXCL5 (105531127): C-X-C motif chemokine 5/6 [K05506]
  CXCL6 (105531134): C-X-C motif chemokine 5/6 [K05506]
  105531146: C-X-C motif chemokine 5/6 [K05506]
  ITGB1 (105549004): integrin beta-1 [K05719]
  CFL2 (105550170): cofilin-2 [K05765]
  TICAM1 (105530039): TIR domain-containing adapter molecule 1 [K05842]
  ITGAM (105541472): integrin alpha-M isoform X1 [K06461]
  ITGB2 (105555510): integrin beta-2 isoform X1 [K06464]
  ITGA5 (105548552): integrin alpha-5 [K06484]
  NOD1 (105533698): nucleotide-binding oligomerization domain-containing protein 1 [K08727]
  IRF1 (105531348): interferon regulatory factor 1 isoform X1 [K09444]
  CXCL8 (105531135): interleukin-8 isoform X1 [K10030]
  105534689: pulmonary surfactant-associated protein A [K10067]
  IRF8 (105533207): interferon regulatory factor 8 [K10155]
  TLR4 (105534560): toll-like receptor 4 isoform X1 [K10160]
  PYCARD (105541471): apoptosis-associated speck-like protein containing a CARD [K12799]
  NLRP3 (105554410): NACHT, LRR and PYD domains-containing protein 3 isoform X1 [K12800]
  NOS2 (105552048): nitric oxide synthase, inducible [K13241; EC 1.14.13.39]

This pathway is Pertussis - Mandrillus leucophaeus (drill).
KEGG pathway mleu05133
Class: Human Diseases > Infectious disease: bacterial
